Organism: Homo sapiens
Evidence: text mining, prediction, high-throughput screens or automatic expansion of pathway diagrams; not curated as such by hand

Text-mined or predicted regulation:
- Transcription factors without a cited paper, each regulates transcription of [this gene product]: ESR1 [ENCODE]

Target: hsa-miR-338-5p
Identifier: MIMAT0004701